Organism: Tarenaya hassleriana
Source: MapMan bin assignment (PLAZA 5.0)

Genes assigned to this bin (162):
THA.LOC104818906, THA.LOC109117328, THA.LOC104802371, THA.LOC104818005, THA.LOC104810532, THA.LOC104806213, THA.LOC104800178, THA.LOC104802171, THA.LOC104808686, THA.LOC104820122, THA.LOC104821137, THA.LOC104820650, THA.LOC104819260, THA.LOC104823788, THA.LOC104803580, THA.LOC104804505, THA.LOC104816237, THA.LOC104806983, THA.LOC104799336, THA.LOC104815064, THA.LOC104812858, THA.LOC104819493, THA.LOC104825582, THA.LOC104818029, THA.LOC104826383,
THA.LOC104812790, THA.LOC104819411, THA.LOC104803890, THA.LOC104802046, THA.LOC104826658, THA.LOC104811277, THA.LOC104799602, THA.LOC104808267, THA.LOC104814905, THA.LOC104817678, THA.LOC104818024, THA.LOC104819933, THA.LOC104803083, THA.LOC104804521, THA.LOC104822021, THA.LOC104817115, THA.LOC104798931, THA.LOC104827080, THA.LOC109116567, THA.LOC104810029, THA.LOC104816238, THA.LOC104827581, THA.LOC104816659, THA.LOC104804646, THA.LOC104812566,
THA.LOC104826127, THA.LOC104804181, THA.LOC104810181, THA.LOC104801285, THA.LOC104799092, THA.LOC104800527, THA.LOC104827716, THA.LOC104821543, THA.LOC104815875, THA.LOC104817159, THA.LOC104810517, THA.LOC104800647, THA.LOC104820802, THA.LOC104810970, THA.LOC104805741, THA.LOC104810727, THA.LOC104814592, THA.LOC104825959, THA.LOC104822481, THA.LOC104805750, THA.LOC104810969, THA.LOC104809622, THA.LOC104821151, THA.LOC104810620, THA.LOC104807105,
THA.LOC104819047, THA.LOC104822883, THA.LOC104817430, THA.LOC104803070, THA.LOC104813404, THA.LOC104827031, THA.LOC104822971, THA.LOC104807321, THA.LOC104803291, THA.LOC104817621, THA.LOC104822018, THA.LOC104823781, THA.LOC104798642, THA.LOC104805875, THA.LOC104804506, THA.LOC104800363, THA.LOC104817428, THA.LOC104822395, THA.LOC104809650, THA.LOC104812499, THA.LOC104817741, THA.LOC104821482, THA.LOC104820125, THA.LOC104826957, THA.LOC104821794,
THA.LOC104827032, THA.LOC104815271, THA.LOC104814553, THA.LOC104804200, THA.LOC104821226, THA.LOC104823800, THA.LOC104811842, THA.LOC104802515, THA.LOC104801316, THA.LOC104812912, THA.LOC104811279, THA.LOC109116748, THA.LOC104817160, THA.LOC104798906, THA.LOC104814302, THA.LOC104800227, THA.LOC104814710, THA.LOC104818385, THA.LOC104804191, THA.LOC104816558, THA.LOC104813434, THA.LOC104803290, THA.LOC104821805, THA.LOC104823835, THA.LOC104802514,
THA.LOC104811000, THA.LOC104824841, THA.LOC104817161, THA.LOC104820200, THA.LOC104826599, THA.LOC104820126, THA.LOC104803198, THA.LOC104804787, THA.LOC104806965, THA.LOC104810991, THA.LOC104814554, THA.LOC104810780, THA.LOC104808426, THA.LOC104804504, THA.LOC104822230, THA.LOC104818982, THA.LOC104805443, THA.LOC104808990, THA.LOC104816847, THA.LOC104818384, THA.LOC104814979, THA.LOC104809606, THA.LOC104806999, THA.LOC104804922, THA.LOC104798929,
THA.LOC104804484, THA.LOC104798325, THA.LOC104805301, THA.LOC104802116, THA.LOC104808427, THA.LOC104820735, THA.LOC104816030, THA.LOC104805460, THA.LOC104811276, THA.LOC104804175, THA.LOC104817162, THA.LOC104804944

MapMan bin: Enzyme classification > EC_3 hydrolases > EC_3.2 glycosylase
Identifier: 50.3.2
Parent bin: Enzyme classification > EC_3 hydrolases
